Organism: Klebsiella terrigena. Proteins placed by automatic annotation (unreviewed entries).

Member: 3-deoxy-manno-octulosonate-8-phosphatase (EC 3.1.3.45). Genes: kdsC (NCTC9997_00846, A0A1V2BKU1)
  3-deoxy-alpha-D-manno-2-octulosonate-8-phosphate + H2O = 3-deoxy-alpha-D-manno-oct-2-ulosonate + phosphate [RHEA:11500]
Member: 3-deoxy-8-phosphooctulonate synthase (EC 2.5.1.55). Genes: kdsA (NCTC9997_02535, A0A1V2BGZ9)
  D-arabinose 5-phosphate + phosphoenolpyruvate + H2O = 3-deoxy-alpha-D-manno-2-octulosonate-8-phosphate + phosphate [RHEA:14053]
Member: UDP-4-amino-4-deoxy-L-arabinose formyltransferase (EC 2.1.2.13); UDP-glucuronic acid oxidase (UDP-4-keto-hexauronic acid decarboxylating) (EC 1.1.1.305). Genes: arnA (NCTC9997_00581, A0A7Z8Z607)
  UDP-4-amino-4-deoxy-beta-L-arabinose + (6R)-10-formyltetrahydrofolate = UDP-4-deoxy-4-formamido-beta-L-arabinose + (6S)-5,6,7,8-tetrahydrofolate + H(+) [RHEA:24706]
  UDP-alpha-D-glucuronate + NAD(+) = UDP-beta-L-threo-pentopyranos-4-ulose + CO2 + NADH [RHEA:24702]
Member: UDP-4-amino-4-deoxy-L-arabinose aminotransferase (EC 2.6.1.87). Genes: arnB_1 (NCTC9997_00579, A0A485CQ80)
  UDP-4-amino-4-deoxy-beta-L-arabinose + 2-oxoglutarate = UDP-beta-L-threo-pentopyranos-4-ulose + L-glutamate [RHEA:24710]
Member: undecaprenyl-phosphate 4-deoxy-4-formamido-L-arabinose transferase (EC 2.4.2.53). Genes: arnC (NCTC9997_00580, A0A485CQC5)
  UDP-4-deoxy-4-formamido-beta-L-arabinose + di-trans,octa-cis-undecaprenyl phosphate = 4-deoxy-4-formamido-alpha-L-arabinopyranosyl di-trans,octa-cis-undecaprenyl phosphate + UDP [RHEA:27722]
Member: 4-deoxy-4-formamido-L-arabinose-phosphoundecaprenol deformylase (EC 3.5.1.n3). Genes: arnD (NCTC9997_00582, A0A485CQB2)
  4-deoxy-4-formamido-alpha-L-arabinopyranosyl di-trans,octa-cis-undecaprenyl phosphate + H2O = 4-amino-4-deoxy-alpha-L-arabinopyranosyl di-trans,octa-cis-undecaprenyl phosphate + formate [RHEA:27734]
Member: Kdo2-lipid IVA acyltransferase (EC 2.3.1.241). Genes: htrB_2 (NCTC9997_04056, A0A4U9DDE7), htrB_3 (NCTC9997_04755, A0A6D1SAP2)
  an alpha-Kdo-(2->4)-alpha-Kdo-(2->6)-lipid IVA + a fatty acyl-[ACP] = an alpha-Kdo-(2->4)-alpha-Kdo-(2->6)-(acyl)-lipid IVA + holo-[ACP] [RHEA:69396]
Member: acyl-Kdo2-lipid IVA acyltransferase (EC 2.3.1.243). Genes: msbB (NCTC9997_02384, A0A7Z8Z8L3)
  an alpha-Kdo-(2->4)-alpha-Kdo-(2->6)-(acyl)-lipid IVA + a fatty acyl-[ACP] = an alpha-Kdo-(2->4)-alpha-Kdo-(2->6)-lipid A + holo-[ACP] [RHEA:69400]
Member: Kdo2-lipid IVA palmitoleoyltransferase (EC 2.3.1.242). Genes: htrB_1 (NCTC9997_03950, A0A485BD91)
  an alpha-Kdo-(2->4)-alpha-Kdo-(2->6)-lipid IVA + a fatty acyl-[ACP] = an acyl-alpha-Kdo-(2->4)-alpha-Kdo-(2->6)-lipid IVA + holo-[ACP] [RHEA:74287]
Member: Kdo2-lipid A phosphotransferase (EC 2.7.4.29). Genes: yeiU (NCTC9997_02029, A0A7Z9CRU5)
  an alpha-Kdo-(2->4)-alpha-Kdo-(2->6)-lipid A + di-trans,octa-cis-undecaprenyl diphosphate = an alpha-D-Kdo-(2->4)-alpha-D-Kdo-(2->6)-lipid A 1-diphosphate + di-trans,octa-cis-undecaprenyl phosphate [RHEA:74291]
Other members. Genes: arnE (NCTC9997_00584, A0A1V2BN52), arnF (NCTC9997_00585, A0A485CQH9)

Pathway: lipopolysaccharide biosynthesis (bacterial outer membrane biogenesis) in Klebsiella terrigena.
